A KEGG organism pathway
Organism: Bifidobacterium fermentum (Prokaryotes > Bacteria > Actinomycetota > Bifidobacterium)
The steps and any description are KEGG's general ones. This genome's genes are matched to them by orthology.

## Genes
* QN062_01920: peptidylprolyl isomerase [K03767; EC 5.2.1.8]

Name of this pathway: Viral life cycle - HIV-1 - Bifidobacterium fermentum
KEGG pathway bfk03250
Class: Genetic Information Processing > Information processing in viruses
